Pathway: RNA polymerase - Francisella opportunistica
KEGG pathway foo03020
Organism: Francisella opportunistica (Prokaryotes > Bacteria > other Gammaproteobacteria > Francisella)
Genes are placed on KEGG's reference pathway by orthology. The organism may not use every step.
Class: Genetic Information Processing > Transcription

## Genes
rpoB (CGC45_07770): DNA-directed RNA polymerase subunit beta [K03043; EC 2.7.7.6]
rpoC (CGC45_07765): DNA-directed RNA polymerase subunit beta' [K03046; EC 2.7.7.6]
CGC45_01935: DNA-directed RNA polymerase subunit alpha [K03040; EC 2.7.7.6]
CGC45_01210: DNA-directed RNA polymerase subunit alpha [K03040; EC 2.7.7.6]
CGC45_02650: DNA-directed RNA polymerase subunit omega [K03060; EC 2.7.7.6]
